Tetrahydrofolate interconversion in Pseudidiomarina indica

Class: One-carbon metabolism. Proteins placed by automatic annotation (unreviewed entries).

Member: glycine hydroxymethyltransferase (EC 2.1.2.1). Genes: glyA (SAMN02927930_01086, A0A1G6C613)
  (6R)-5,10-methylene-5,6,7,8-tetrahydrofolate + glycine + H2O = (6S)-5,6,7,8-tetrahydrofolate + L-serine [RHEA:15481]
Member: methenyltetrahydrofolate cyclohydrolase (EC 3.5.4.9); methylenetetrahydrofolate dehydrogenase (NADP(+)) (EC 1.5.1.5). Genes: folD (SAMN02927930_01814, A0A1G6DNG2)
  (6R)-5,10-methenyltetrahydrofolate + H2O = (6R)-10-formyltetrahydrofolate + H(+) [RHEA:23700]
  (6R)-5,10-methylene-5,6,7,8-tetrahydrofolate + NADP(+) = (6R)-5,10-methenyltetrahydrofolate + NADPH [RHEA:22812]
